Pathway: Protein processing in endoplasmic reticulum - Gulosibacter molinativorax
KEGG pathway gmn04141
Organism: Gulosibacter molinativorax (Prokaryotes > Bacteria > Actinomycetota > Gulosibacter)
Genes are placed on KEGG's reference pathway by orthology. The organism may not use every step.
Class: Genetic Information Processing > Folding, sorting and degradation

The endoplasmic reticulum (ER) is a subcellular organelle where proteins are folded with the help of lumenal chaperones. Newly synthesized peptides enter the ER via the sec61 pore and are glycosylated. Correctly folded proteins are packaged into transport vesicles that shuttle them to the Golgi complex. Misfolded proteins are retained within the ER lumen in complex with molecular chaperones. Proteins that are terminally misfolded bind to BiP and are directed toward degradation through the proteasome in a process called ER-associated degradation (ERAD). Accumulation of misfolded proteins in the ER causes ER stress and activates a signaling pathway called the unfolded protein response (UPR). In certain severe situations, however, the protective mechanisms activated by the UPR are not sufficient to restore normal ER function and cells die by apoptosis.

Genes:
* ftsH1 (GMOLON4_1277): ATP-dependent zinc metalloprotease FtsH 1 [K13525]
* hsp (GMOLON4_2273): 18 kDa heat shock protein [K13993]
